Pyridoxine 5'-phosphate biosynthesis in Sphingomonas aerolata

Class: Cofactor biosynthesis. Proteins placed by automatic annotation (unreviewed entries).

Sub-pathway: pyridoxine 5'-phosphate from D-erythrose 4-phosphate
Step 4 of 5: 4-hydroxythreonine-4-phosphate dehydrogenase (EC 1.1.1.262). Genes: pdxA (C8J24_3096, A0A2T4YNA4)
  4-(phosphooxy)-L-threonine + NAD(+) = 3-amino-2-oxopropyl phosphate + CO2 + NADH [RHEA:32275]
Step 5 of 5: pyridoxine 5'-phosphate synthase (EC 2.6.99.2). Genes: pdxJ (C8J24_0937, A0A2T4YUQ2)
  3-amino-2-oxopropyl phosphate + 1-deoxy-D-xylulose 5-phosphate = pyridoxine 5'-phosphate + phosphate + 2 H2O + H(+) [RHEA:15265]
